Organism: Peptacetobacter hiranonis DSM 13275. Proteins placed by automatic annotation (unreviewed entries).

Sub-pathway: L-valine from pyruvate
Step 1 of 4: acetolactate synthase (EC 2.2.1.6). Genes: ilvN (CLOHIR_01817, B6G111), ilvB (CLOHIR_01820, B6G114)
  2 pyruvate + H(+) = (2S)-2-acetolactate + CO2 [RHEA:25249]
Step 2 of 4: ketol-acid reductoisomerase (NADP(+)) (EC 1.1.1.86); ketol-acid reductoisomerase [NAD(P)(+)] (EC 1.1.1.383). Genes: ilvC (CLOHIR_01818, B6G112)
  (2R)-2,3-dihydroxy-3-methylbutanoate + NADP(+) = (2S)-2-acetolactate + NADPH + H(+) [RHEA:22068]
  (2R,3R)-2,3-dihydroxy-3-methylpentanoate + NADP(+) = (S)-2-ethyl-2-hydroxy-3-oxobutanoate + NADPH + H(+) [RHEA:13493]
Step 3 of 4: dihydroxy-acid dehydratase (EC 4.2.1.9). Genes: ilvD (CLOHIR_01819, B6G113)
  (2R)-2,3-dihydroxy-3-methylbutanoate = 3-methyl-2-oxobutanoate + H2O [RHEA:24809]
  (2R,3R)-2,3-dihydroxy-3-methylpentanoate = (S)-3-methyl-2-oxopentanoate + H2O [RHEA:27694]

Pathway: L-valine biosynthesis (amino-acid biosynthesis) in Peptacetobacter hiranonis DSM 13275.
